Menaquinone biosynthesis in Paenirhizobium daejeonense

Class: Quinol/quinone metabolism. Proteins placed by automatic annotation (unreviewed entries).

Sub-pathway: menaquinol from 1,4-dihydroxy-2-naphthoate
Step 2 of 2: demethylmenaquinone methyltransferase (EC 2.1.1.163); 2-methoxy-6-polyprenyl-1,4-benzoquinol methylase (EC 2.1.1.201). Genes: ubiE (G6N76_14170, A0A6M1RTQ6)
  a 2-demethylmenaquinol + S-adenosyl-L-methionine = a menaquinol + S-adenosyl-L-homocysteine + H(+) [RHEA:42640]
  a 2-methoxy-6-(all-trans-polyprenyl)benzene-1,4-diol + S-adenosyl-L-methionine = a 5-methoxy-2-methyl-3-(all-trans-polyprenyl)benzene-1,4-diol + S-adenosyl-L-homocysteine + H(+) [RHEA:28286]
